Organism: Ceyx cyanopectus. Proteins placed by automatic annotation (unreviewed entries).

Member: alpha-1,3-mannosyl-glycoprotein 2-beta-N-acetylglucosaminyltransferase (EC 2.4.1.101). Genes: Mgat1_0 (CEYCYA_R11945, A0A7L4N8G6), Mgat1_1 (CEYCYA_R11842, A0A7L4NAS5)
  N(4)-(alpha-D-Man-(1->3)-[alpha-D-Man-(1->3)-[alpha-D-Man-(1->6)]-alpha-D-Man-(1->6)]-beta-D-Man-(1->4)-beta-D-GlcNAc-(1->4)-beta-D-GlcNAc)-L-asparaginyl-[protein] (N-glucan mannose isomer 5A1,2) + UDP-N-acetyl-alpha-D-glucosamine = N(4)-{beta-D-GlcNAc-(1->2)-alpha-D-Man-(1->3)-[alpha-D-Man-(1->3)-[alpha-D-Man-(1->6)]-alpha-D-Man-(1->6)]-beta-D-Man-(1->4)-beta-D-GlcNAc-(1->4)-beta-D-GlcNAc}-L-asparaginyl-[protein] + UDP + H(+) [RHEA:11456]
Member: alpha-1,6-mannosyl-glycoprotein 2-beta-N-acetylglucosaminyltransferase (EC 2.4.1.143). Genes: Mgat2 (CEYCYA_R11899, A0A7L4MXE5)
  an N(4)-{beta-D-GlcNAc-(1->2)-alpha-D-Man-(1->3)-[alpha-D-Man-(1->6)]-beta-D-Man-(1->4)-beta-D-GlcNAc-(1->4)-beta-D-GlcNAc}-L-asparaginyl-[protein] + UDP-N-acetyl-alpha-D-glucosamine = N(4)-{beta-D-GlcNAc-(1->2)-alpha-D-Man-(1->3)-[beta-D-GlcNAc-(1->2)-alpha-D-Man-(1->6)]-beta-D-Man-(1->4)-beta-D-GlcNAc-(1->4)-beta-D-GlcNAc}-L-asparaginyl-[protein] + UDP + H(+) [RHEA:12941]
Member: UDP-N-acetylglucosamine--dolichyl-phosphate N-acetylglucosaminephosphotransferase (EC 2.7.8.15). Genes: Dpagt1 (CEYCYA_R08199, A0A7L4MTQ2)
  a di-trans,poly-cis-dolichyl phosphate + UDP-N-acetyl-alpha-D-glucosamine = an N-acetyl-alpha-D-glucosaminyl-diphospho-di-trans,poly-cis-dolichol + UMP [RHEA:13289]
Member: N-acetylgalactosaminide beta-1,3-galactosyltransferase (EC 2.4.1.122). Genes: C1galt1 (CEYCYA_R08587, A0A7L4NAA0)
  an N-acetyl-alpha-D-galactosaminyl derivative + UDP-alpha-D-galactose = a beta-D-galactosyl-(1->3)-N-acetyl-alpha-D-galactosaminyl derivative + UDP + H(+) [RHEA:15621]
Member: alpha-1,6-mannosyl-glycoprotein 6-beta-N-acetylglucosaminyltransferase (EC 2.4.1.155). Genes: Mgat5 (CEYCYA_R11624, A0A7L4NDY2)
  N(4)-{beta-D-GlcNAc-(1->2)-[beta-D-GlcNAc-(1->4)]-alpha-D-Man-(1->3)-[beta-D-GlcNAc-(1->2)-alpha-D-Man-(1->6)]-beta-D-Man-(1->4)-beta-D-GlcNAc-(1->4)-beta-D-GlcNAc}-L-asparaginyl-[protein] + UDP-N-acetyl-alpha-D-glucosamine = N(4)-{beta-D-GlcNAc-(1->2)-[beta-D-GlcNAc-(1->4)]-alpha-D-Man-(1->3)-[beta-D-GlcNAc-(1->2)-[beta-D-GlcNAc-(1->6)]-alpha-D-Man-(1->6)]-beta-D-Man-(1->4)-beta-D-GlcNAc-(1->4)-beta-D-GlcNAc}-L-asparaginyl-[protein] + UDP + H(+) [RHEA:16921]
Member: dolichyl-phosphate-mannose--protein mannosyltransferase (EC 2.4.1.109). Genes: Pomt1 (CEYCYA_R04117, A0A7L4NCG1)
  a di-trans,poly-cis-dolichyl beta-D-mannosyl phosphate + L-seryl-[protein] = 3-O-(alpha-D-mannosyl)-L-seryl-[protein] + a di-trans,poly-cis-dolichyl phosphate + H(+) [RHEA:17377]
  a di-trans,poly-cis-dolichyl beta-D-mannosyl phosphate + L-threonyl-[protein] = 3-O-(alpha-D-mannosyl)-L-threonyl-[protein] + a di-trans,poly-cis-dolichyl phosphate + H(+) [RHEA:53396]
Member: N-acetyllactosamine synthase (EC 2.4.1.90). Genes: B4galt1 (CEYCYA_R00185, A0A7L4MX42), B4galt4 (CEYCYA_R09312, A0A7L4N0L5)
  N-acetyl-D-glucosamine + UDP-alpha-D-galactose = beta-D-galactosyl-(1->4)-N-acetyl-D-glucosamine + UDP + H(+) [RHEA:17745]
Member: N-acetyllactosamine synthase (EC 2.4.1.90); neolactotriaosylceramide beta-1,4-galactosyltransferase (EC 2.4.1.275); beta-N-acetylglucosaminylglycopeptide beta-1,4-galactosyltransferase (EC 2.4.1.38). Genes: B4galt3_2 (CEYCYA_R07659, A0A7L4N2A4)
  N-acetyl-D-glucosamine + UDP-alpha-D-galactose = beta-D-galactosyl-(1->4)-N-acetyl-D-glucosamine + UDP + H(+) [RHEA:17745]
  a beta-D-GlcNAc-(1->3)-beta-D-Gal-(1->4)-beta-D-Glc-(1<->1)-Cer(d18:1(4E)) + UDP-alpha-D-galactose = a neolactoside nLc4Cer(d18:1(4E)) + UDP + H(+) [RHEA:31499]
  an N-acetyl-beta-D-glucosaminyl derivative + UDP-alpha-D-galactose = a beta-D-galactosyl-(1->4)-N-acetyl-beta-D-glucosaminyl derivative + UDP + H(+) [RHEA:22932]
  a beta-D-glucosylceramide + UDP-alpha-D-galactose = a beta-D-galactosyl-(1->4)-beta-D-glucosyl-(1<->1)-ceramide + UDP + H(+) [RHEA:62552]
  a neolactoside IV(3)-beta-GlcNAc-nLc4Cer + UDP-alpha-D-galactose = a neolactoside nLc6Cer + UDP + H(+) [RHEA:62548]
Member: dolichyl-phosphate beta-D-mannosyltransferase (EC 2.4.1.83). Genes: Dpm1 (CEYCYA_R03688, A0A7L4N6Q8)
  a di-trans,poly-cis-dolichyl phosphate + GDP-alpha-D-mannose = a di-trans,poly-cis-dolichyl beta-D-mannosyl phosphate + GDP [RHEA:21184]
Member: dolichyl-diphosphooligosaccharide--protein glycotransferase (EC 2.4.99.18). Genes: Stt3a (CEYCYA_R03190, A0A7L4MVS5), Stt3b (CEYCYA_R03968, A0A7L4NA32)
  a di-trans,poly-cis-dolichyl diphosphooligosaccharide + L-asparaginyl-[protein] = N(4)-(oligosaccharide-(1->4)-N-acetyl-beta-D-glucosaminyl-(1->4)-N-acetyl-beta-D-glucosaminyl)-L-asparaginyl-[protein] + a di-trans,poly-cis-dolichyl diphosphate + H(+) [RHEA:22980]
Member: galactosylgalactosylxylosylprotein 3-beta-glucuronosyltransferase (EC 2.4.1.135). Genes: B3gat1 (CEYCYA_R07249, A0A7L4MZ95), B3gat2 (CEYCYA_R08493, A0A7L4N8B8)
  3-O-(beta-D-galactosyl-(1->3)-beta-D-galactosyl-(1->4)-beta-D-xylosyl)-L-seryl-[protein] + UDP-alpha-D-glucuronate = 3-O-(beta-D-GlcA-(1->3)-beta-D-Gal-(1->3)-beta-D-Gal-(1->4)-beta-D-Xyl)-L-seryl-[protein] + UDP + H(+) [RHEA:24168]
Member: GDP-Man:Man1GlcNAc2-PP-dolichol alpha-1,3-mannosyltransferase (EC 2.4.1.132); GDP-Man:Man2GlcNAc2-PP-dolichol alpha-1,6-mannosyltransferase (EC 2.4.1.257). Genes: Alg2_1 (CEYCYA_R12247, A0A7L4NPX7)
  a beta-D-Man-(1->4)-beta-D-GlcNAc-(1->4)-alpha-D-GlcNAc-diphospho-di-trans,poly-cis-dolichol + GDP-alpha-D-mannose = an alpha-D-Man-(1->3)-beta-D-Man-(1->4)-beta-D-GlcNAc-(1->4)-alpha-D-GlcNAc-diphospho-di-trans,poly-cis-dolichol + GDP + H(+) [RHEA:29515]
  an alpha-D-Man-(1->3)-beta-D-Man-(1->4)-beta-D-GlcNAc-(1->4)-alpha-D-GlcNAc-diphospho-di-trans,poly-cis-dolichol + GDP-alpha-D-mannose = an alpha-D-Man-(1->3)-[alpha-D-Man-(1->6)]-beta-D-Man-(1->4)-beta-D-GlcNAc-(1->4)-alpha-D-GlcNAc-diphospho-di-trans,poly-cis-dolichol + GDP + H(+) [RHEA:29519]
Member: GDP-Man:Man2GlcNAc2-PP-dolichol alpha-1,6-mannosyltransferase (EC 2.4.1.257); GDP-Man:Man1GlcNAc2-PP-dolichol alpha-1,3-mannosyltransferase (EC 2.4.1.132). Genes: Alg2_0 (CEYCYA_R03007, A0A7L4NBQ4)
  an alpha-D-Man-(1->3)-beta-D-Man-(1->4)-beta-D-GlcNAc-(1->4)-alpha-D-GlcNAc-diphospho-di-trans,poly-cis-dolichol + GDP-alpha-D-mannose = an alpha-D-Man-(1->3)-[alpha-D-Man-(1->6)]-beta-D-Man-(1->4)-beta-D-GlcNAc-(1->4)-alpha-D-GlcNAc-diphospho-di-trans,poly-cis-dolichol + GDP + H(+) [RHEA:29519]
  a beta-D-Man-(1->4)-beta-D-GlcNAc-(1->4)-alpha-D-GlcNAc-diphospho-di-trans,poly-cis-dolichol + GDP-alpha-D-mannose = an alpha-D-Man-(1->3)-beta-D-Man-(1->4)-beta-D-GlcNAc-(1->4)-alpha-D-GlcNAc-diphospho-di-trans,poly-cis-dolichol + GDP + H(+) [RHEA:29515]
  a beta-D-Man-(1->4)-beta-D-GlcNAc-(1->4)-alpha-D-GlcNAc-diphospho-di-trans,poly-cis-dolichol + GDP-alpha-D-mannose = an alpha-D-Man-(1->6)-beta-D-Man-(1->4)-beta-D-GlcNAc-(1->4)-alpha-D-GlcNAc-diphospho-di-trans,poly-cis-dolichol + GDP + H(+) [RHEA:79023]
  an alpha-D-Man-(1->6)-beta-D-Man-(1->4)-beta-D-GlcNAc-(1->4)-alpha-D-GlcNAc-diphospho-di-trans,poly-cis-dolichol + GDP-alpha-D-mannose = an alpha-D-Man-(1->3)-[alpha-D-Man-(1->6)]-beta-D-Man-(1->4)-beta-D-GlcNAc-(1->4)-alpha-D-GlcNAc-diphospho-di-trans,poly-cis-dolichol + GDP + H(+) [RHEA:79027]
Member: GDP-Man:Man3GlcNAc2-PP-dolichol alpha-1,2-mannosyltransferase (EC 2.4.1.131). Genes: Alg11 (CEYCYA_R02278, A0A7L4NLU9)
  an alpha-D-Man-(1->3)-[alpha-D-Man-(1->6)]-beta-D-Man-(1->4)-beta-D-GlcNAc-(1->4)-alpha-D-GlcNAc-diphospho-di-trans,poly-cis-dolichol + 2 GDP-alpha-D-mannose = an alpha-D-Man-(1->2)-alpha-D-Man-(1->2)-alpha-D-Man-(1->3)-[alpha-D-Man-(1->6)]-beta-D-Man-(1->4)-beta-D-GlcNAc-(1->4)-alpha-D-GlcNAc-diphospho-di-trans,poly-cis-dolichol + 2 GDP + 2 H(+) [RHEA:29523]
Member: dolichyl-P-Man:Man7GlcNAc2-PP-dolichol alpha-1,6-mannosyltransferase (EC 2.4.1.260). Genes: Alg12 (CEYCYA_R03221, A0A7L4MT44)
  an alpha-D-Man-(1->2)-alpha-D-Man-(1->2)-alpha-D-Man-(1->3)-[alpha-D-Man-(1->2)-alpha-D-Man-(1->3)-alpha-D-Man-(1->6)]-beta-D-Man-(1->4)-beta-D-GlcNAc-(1->4)-alpha-D-GlcNAc-diphospho-di-trans,poly-cis-dolichol + a di-trans,poly-cis-dolichyl beta-D-mannosyl phosphate = an alpha-D-Man-(1->2)-alpha-D-Man-(1->2)-alpha-D-Man-(1->3)-[alpha-D-Man-(1->2)-alpha-D-Man-(1->3)-[alpha-D-Man-(1->6)]-alpha-D-Man-(1->6)]-beta-D-Man-(1->4)-beta-D-GlcNAc-(1->4)-alpha-D-GlcNAc-diphospho-di-trans,poly-cis-dolichol + a di-trans,poly-cis-dolichyl phosphate + H(+) [RHEA:29535]
Member: glucosylceramide beta-1,4-galactosyltransferase (EC 2.4.1.274). Genes: B4galt5 (CEYCYA_R00531, A0A7L4NBT6)
  a beta-D-glucosyl-(1<->1')-N-acylsphing-4-enine + UDP-alpha-D-galactose = a beta-D-Gal-(1->4)-beta-D-Glc-(1<->1)-Cer(d18:1(4E)) + UDP + H(+) [RHEA:31495]
Member: protein O-mannose beta-1,4-N-acetylglucosaminyltransferase (EC 2.4.1.312). Genes: Pomgnt2 (CEYCYA_R04262, A0A7L4NQZ0)
  3-O-(alpha-D-mannosyl)-L-threonyl-[protein] + UDP-N-acetyl-alpha-D-glucosamine = 3-O-(N-acetyl-beta-D-glucosaminyl-(1->4)-alpha-D-mannosyl)-L-threonyl-[protein] + UDP + H(+) [RHEA:37663]
Member: polypeptide N-acetylgalactosaminyltransferase (EC 2.4.1.41). Genes: Galnt16 (CEYCYA_R06360, A0A7L4NBC5), Galnt10 (CEYCYA_R03805, A0A7L4NK35)
  L-threonyl-[protein] + UDP-N-acetyl-alpha-D-galactosamine = a 3-O-[N-acetyl-alpha-D-galactosaminyl]-L-threonyl-[protein] + UDP + H(+) [RHEA:52424]
  L-seryl-[protein] + UDP-N-acetyl-alpha-D-galactosamine = a 3-O-[N-acetyl-alpha-D-galactosaminyl]-L-seryl-[protein] + UDP + H(+) [RHEA:23956]
Member. Genes: Fut7 (CEYCYA_R09099, A0A7L4NX61)
  an N-acetyl-alpha-neuraminyl-(2->3)-beta-D-galactosyl-(1->4)-N-acetyl-beta-D-glucosaminyl derivative + GDP-beta-L-fucose = an alpha-Neu5Ac-(2->3)-beta-D-Gal-(1->4)-[alpha-L-Fuc-(1->3)]-beta-D-GlcNAc derivative + GDP + H(+) [RHEA:56076]
Member: 4-galactosyl-N-acetylglucosaminide 3-alpha-L-fucosyltransferase (EC 2.4.1.152); 3-galactosyl-N-acetylglucosaminide 4-alpha-L-fucosyltransferase (EC 2.4.1.65). Genes: Fut3 (CEYCYA_R11685, A0A7L4NLX6)
  an N-acetyl-alpha-neuraminyl-(2->3)-beta-D-galactosyl-(1->4)-N-acetyl-beta-D-glucosaminyl derivative + GDP-beta-L-fucose = an alpha-Neu5Ac-(2->3)-beta-D-Gal-(1->4)-[alpha-L-Fuc-(1->3)]-beta-D-GlcNAc derivative + GDP + H(+) [RHEA:56076]
  a beta-D-galactosyl-(1->4)-N-acetyl-beta-D-glucosaminyl derivative + GDP-beta-L-fucose = a beta-D-galactosyl-(1->4)-[alpha-L-fucosyl-(1->3)]-N-acetyl-beta-D-glucosaminyl derivative + GDP + H(+) [RHEA:14257]
  an alpha-Neu5Ac-(2->3)-beta-D-Gal-(1->4)-beta-D-GlcNAc-(1->3)-beta-D-Gal-(1->4)-[alpha-L-Fuc-(1->3)]-beta-D-GlcNAc derivative + GDP-beta-L-fucose = an alpha-Neu5Ac-(2->3)-beta-D-Gal-(1->4)-[alpha-L-Fuc-(1->3)]-beta-D-GlcNAc-(1->3)-beta-D-Gal-(1->4)-[alpha-L-Fuc-(1->3)]-beta-D-GlcNAc derivative + GDP + H(+) [RHEA:52864]
  beta-D-galactosyl-(1->4)-N-acetyl-D-glucosamine + GDP-beta-L-fucose = beta-D-galactosyl-(1->4)-[alpha-L-fucosyl-(1->3)]-N-acetyl-D-glucosamine + GDP + H(+) [RHEA:62824]
  a beta-D-galactosyl-(1->3)-N-acetyl-beta-D-glucosaminyl derivative + GDP-beta-L-fucose = a beta-D-galactosyl-(1->3)-[alpha-L-fucosyl-(1->4)]-N-acetyl-beta-D-glucosaminyl derivative + GDP + H(+) [RHEA:23628]
  an alpha-Neu5Ac-(2->3)-beta-D-Gal-(1->3)-D-GlcNAc derivative + GDP-beta-L-fucose = an alpha-Neu5Ac-(2->3)-beta-D-Gal-(1->3)-[alpha-L-Fuc-(1->4)]-beta-D-GlcNAc derivative + GDP + H(+) [RHEA:62904]
Member: 4-galactosyl-N-acetylglucosaminide 3-alpha-L-fucosyltransferase (EC 2.4.1.152). Genes: Fut4 (CEYCYA_R04201, A0A7L4NIX5)
  an N-acetyl-alpha-neuraminyl-(2->3)-beta-D-galactosyl-(1->4)-N-acetyl-beta-D-glucosaminyl derivative + GDP-beta-L-fucose = an alpha-Neu5Ac-(2->3)-beta-D-Gal-(1->4)-[alpha-L-Fuc-(1->3)]-beta-D-GlcNAc derivative + GDP + H(+) [RHEA:56076]
  a beta-D-galactosyl-(1->4)-N-acetyl-beta-D-glucosaminyl derivative + GDP-beta-L-fucose = a beta-D-galactosyl-(1->4)-[alpha-L-fucosyl-(1->3)]-N-acetyl-beta-D-glucosaminyl derivative + GDP + H(+) [RHEA:14257]
  an alpha-Neu5Ac-(2->3)-beta-D-Gal-(1->4)-beta-D-GlcNAc-(1->3)-beta-D-Gal-(1->4)-beta-D-GlcNAc derivative + GDP-beta-L-fucose = an alpha-Neu5Ac-(2->3)-beta-D-Gal-(1->4)-beta-D-GlcNAc-(1->3)-beta-D-Gal-(1->4)-[alpha-L-Fuc-(1->3)]-beta-D-GlcNAc derivative + GDP + H(+) [RHEA:68044]
  an alpha-Neu5Ac-(2->3)-beta-D-Gal-(1->4)-beta-D-GlcNAc6S derivative + GDP-beta-L-fucose = an alpha-Neu5Ac-(2->3)-beta-D-Gal-(1->4)-[alpha-L-Fuc-(1->3)]-beta-D-GlcNAc6S derivative + GDP + H(+) [RHEA:62004]
Member: peptide-O-fucosyltransferase (EC 2.4.1.221). Genes: Fut10 (CEYCYA_R11658, A0A7L4N0W6)
  L-seryl-[protein] + GDP-beta-L-fucose = 3-O-(alpha-L-fucosyl)-L-seryl-[protein] + GDP + H(+) [RHEA:63644]
  L-threonyl-[protein] + GDP-beta-L-fucose = 3-O-(alpha-L-fucosyl)-L-threonyl-[protein] + GDP + H(+) [RHEA:70491]
Member: peptide-O-fucosyltransferase (EC 2.4.1.221). Genes: Fut11 (CEYCYA_R02403, A0A7L4MVW0)
  L-threonyl-[protein] + GDP-beta-L-fucose = 3-O-(alpha-L-fucosyl)-L-threonyl-[protein] + GDP + H(+) [RHEA:70491]
  L-seryl-[protein] + GDP-beta-L-fucose = 3-O-(alpha-L-fucosyl)-L-seryl-[protein] + GDP + H(+) [RHEA:63644]
Member: polyprenal reductase (EC 1.3.1.94); 3-oxo-5alpha-steroid 4-dehydrogenase (NADP(+)) (EC 1.3.1.22). Genes: Srd5a3 (CEYCYA_R03115, A0A7L4N227)
  a di-trans,poly-cis-dolichal + NADP(+) = a di-trans,poly-cis-polyprenal + NADPH + H(+) [RHEA:80727]
  a 3-oxo-5alpha-steroid + NADP(+) = a 3-oxo-Delta(4)-steroid + NADPH + H(+) [RHEA:54384]
  17beta-hydroxy-5alpha-androstan-3-one + NADP(+) = testosterone + NADPH + H(+) [RHEA:50820]
  androst-4-ene-3,17-dione + NADPH + H(+) = 5alpha-androstan-3,17-dione + NADP(+) [RHEA:50816]
Other members. Genes: Galnt18 (CEYCYA_R05518, A0A7L4MW02), Tmtc3 (CEYCYA_R06522, A0A7L4MW64), Dad1 (CEYCYA_R04464, A0A7L4MY96), Galnt8 (CEYCYA_R11908, A0A7L4MYP7), Galnt6 (CEYCYA_R05661, A0A7L4N3U9), B4galt3_1 (CEYCYA_R07248, A0A7L4N4U2), Rpn1 (CEYCYA_R01139, A0A7L4N7E6), Tmtc4 (CEYCYA_R02926, A0A7L4N8S7), Galnt4_0 (CEYCYA_R11749, A0A7L4NBD3), Ostc (CEYCYA_R00512, A0A7L4NED9), Dpm3 (CEYCYA_R11979, A0A7L4NFB1), Alg9 (CEYCYA_R03654, A0A7L4NFQ2), Ext1_1 (CEYCYA_R03296, A0A7L4NG83), Rpn2 (CEYCYA_R00734, A0A7L4NGA6), Ddost_0 (CEYCYA_R06877, A0A7L4NHJ2), Pomt2 (CEYCYA_R07526, A0A7L4NKR6), Alg8 (CEYCYA_R03743, A0A7L4NM35), Tmtc2 (CEYCYA_R01130, A0A7L4NMA9), Magt1 (CEYCYA_R03821, A0A7L4NMR0), Galnt7 (CEYCYA_R05102, A0A7L4NNH2), Galnt15 (CEYCYA_R06130, A0A7L4NQI8), Ddost_1 (CEYCYA_R12633, A0A7L4NS55), Dpm2 (CEYCYA_R10227, A0A7L4NUC5)

Pathway: protein glycosylation (protein modification) in Ceyx cyanopectus.
